EMBL GEMs Methylophaga muralis Bur 1: genome-scale metabolic model of Methylophaga muralis Bur 1
Built automatically with CarveMe from the RefSeq genome (Machado et al. 2018, PMID 30192979).

The model has 1397 reactions, 1049 metabolites and 618 genes. Metabolites by compartment: cytosol 763, periplasm 172, extracellular space 114.
The model file names no subsystems; reactions are grouped by the subsystem or pathway that their identifiers have in BiGG, VMH, KEGG or MetaCyc, so a group may be only a fragment of its pathway.

Subsystems (reactions, genes):
- Glycerophospholipid metabolism: 157, 18
- Cofactor and Prosthetic Group Biosynthesis: 132, 114
- Exchange and demand reactions: 114, 0
- Cell Envelope Biosynthesis: 102, 31
- Transport, Inner Membrane: 96, 28
- Nucleotide Salvage Pathway: 80, 45
- Transport, Outer Membrane Porin: 54, 2
- Transport: 47, 37
- Alternate Carbon Metabolism: 41, 34
- Lipopolysaccharide Biosynthesis / Recycling: 38, 22
- Inorganic Ion Transport and Metabolism: 38, 23
- Membrane Lipid Metabolism: 36, 11
- Murein Recycling: 26, 17
- Arginine and proline metabolism: 26, 23
- Transport, extracellular: 26, 19
- Purine and Pyrimidine Biosynthesis: 24, 23
- Transport, Outer Membrane: 22, 11
- Tyrosine, Tryptophan, and Phenylalanine Metabolism: 21, 21
- Glycolysis / Gluconeogenesis: 19, 23
- Valine, leucine, and isoleucine metabolism: 15, 11
- Methionine Metabolism: 14, 14
- Folate Metabolism: 13, 9
- Cysteine Metabolism: 12, 15
- Threonine and Lysine Metabolism: 12, 13
- Oxidative Phosphorylation: 12, 17
- Pentose phosphate pathway: 12, 9
- Murein Biosynthesis: 12, 7
- PHAs Metabolism: 10, 1
- Histidine metabolism: 10, 15
- Nitrogen metabolism: 9, 5
- Reactions with no subsystem: 8, 5
- Glycine and Serine Metabolism: 8, 8
- Citric Acid Cycle: 7, 6
- Aromatic Compound degradation: 7, 0
- Lysine metabolism: 6, 5
- 4 hydroxyphenylacetate catabolism: 5, 1
- Pyruvate metabolism: 5, 5
- Alanine and Aspartate Metabolism: 5, 5
- Aromatic Compounds Degradation, B Ketoadipate pathway: 4, 1
- Energy Metabolism: 4, 2
- Glutamate metabolism: 4, 7
- Amino acids and related molecules: 4, 4
- Anaplerotic Reactions: 4, 6
- NAD Metabolism: 4, 3
- Nucleotides: 3, 3
- Sulfur metabolism: 3, 3
- Amino Acid Metabolism: 3, 4
- Fatty Acid Metabolism: 3, 0
- Folate biosynthesis: 3, 2
- Glyoxylate Metabolism: 3, 1
- Methylglyoxal Metabolism: 3, 4
- Glycine, serine, alanine, and threonine metabolism: 3, 2
- TCA cycle: 3, 2
- Tyrosine metabolism: 2, 0
- Nucleotides and nucleic acids: 2, 1
- Nucleotide Metabolism: 2, 2
- Purine synthesis: 2, 1
- Starch and sucrose metabolism: 2, 1
- Vitamins and Cofactor Biosynthesis: 2, 2
- Putative Transporters: 2, 1
- Purine metabolism: 2, 1
- Pyrimidine metabolism: 2, 1
- Riboflavin metabolism: 2, 2
- Fatty acid activation: 2, 1
- Glyoxylate and dicarboxylate metabolism: 2, 1
- Glutathione metabolism: 2, 1
- Carbohydrates and related molecules: 2, 0
- Mannitol Metabolism: 2, 0
- Biomass and maintenance functions: 2, 2
- Gluconeogenesis: 2, 2
- Respiration: 2, 1
- Pentose and glucuronate interconversions: 2, 0
- Aminosugars metabolism: 1, 0
- Coenzymes and prosthetic groups: 1, 1
- Stickland Reaction: 1, 1
- Glycerolipid metabolism: 1, 1
- Redox Metabolism: 1, 1
- ARG transport: 1, 0
- Cellulose Metabolism: 1, 1
- UTP/CTP de novo Synthesis: 1, 0
- Methane metabolism: 1, 3
- Wood Ljungadhl Pathway: 1, 1
- Membrane Metabolism: 1, 0
- Other Amino Acid Metabolism: 1, 1
- Butanoate metabolism: 1, 2
- Central Metabolism: 1, 1
- Channel-type facilitator: 1, 6
- Fructose and mannose metabolism: 1, 1
- Polyprenyl Metabolism: 1, 1
- Inositol phosphate metabolism: 1, 1
- 1 2 Propanediol Catabolism: 1, 0
- Other: 1, 0
- Vitamin B6 metabolism: 1, 1
- Pyridoxine Metabolism: 1, 0
- Glycine, serine and threonine metabolism: 1, 1
- Phosphate and sulfur: 1, 1
- Cofactor and Prosthetic Group Metabolism: 1, 4
- Tryptophan metabolism: 1, 2
- UREA CYCLE: 1, 3

Biomass reaction Biomass reaction: 0.000215957 10-Formyltetrahydrofolate + 0.497466 L-Alanine + 0.000215957 S-Adenosyl-L-methionine + 0.286451 L-Arginine + 0.233442 L-Asparagine + 0.233442 L-Aspartate + 52.4155 ATP + 0.00504062 Calcium + 0.00504062 Chloride + 0.000557809 Coenzyme A + 9.68419e-05 Co2+ + 0.129292 CTP + 0.000686609 Cu2+ + 0.0886878 L-Cysteine + 0.0253397 DATP + 0.0261638 DCTP + 0.0261638 DGTP + 0.0253397 DTTP + 0.000215957 Flavin adenine dinucleotide oxidized + 0.00650293 Fe2+ + 0.00756142 Fe3+ + 0.254849 L-Glutamine + 0.254849 L-Glutamate + 0.59329 Glycine + 0.208303 GTP + 47.0666 H2O + 0.0917461 L-Histidine + 0.281354 L-Isoleucine + 0.189029 Potassium + 0.436303 L-Leucine + 0.332324 L-Lysine + 0.148832 L-Methionine + 0.00840103 Magnesium + 0.000215957 5,10-Methylenetetrahydrofolate + 0.000669178 Mn2+ + 9.68419e-05 Menaquinol 8 + 0.00177318 Nicotinamide adenine dinucleotide + 0.000432883 Nicotinamide adenine dinucleotide phosphate + 0.179414 L-Phenylalanine + 0.214074 L-Proline + 0.000215957 Pyridoxal 5'-phosphate + 0.000215957 Riboflavin + 0.208977 L-Serine + 0.004201 Sulfate + 0.000215957 5,6,7,8-Tetrahydrofolate + 0.000215957 Thiamine diphosphate + 0.245675 L-Threonine + 0.0550478 L-Tryptophan + 0.133541 L-Tyrosine + 0.0968419 Undecaprenyl-diphospho-N-acetylmuramoyl-(N-acetylglucosamine)-L-ala-D-glu-meso-2,6-diaminopimeloyl-D-ala-D-ala + 0.139553 UTP + 0.409798 L-Valine + 0.000330231 Zinc => 52.2462 ADP + 52.2462 H+ + 52.242 Phosphate + 0.749462 Diphosphate